One subsystem of EMBL GEMs Stenotrophomonas daejeonensis JCM 16244, a genome-scale metabolic model of Stenotrophomonas daejeonensis JCM 16244: 113 reactions and 37 genes.
The model file names no subsystems; reactions are grouped by the subsystem or pathway that their identifiers have in BiGG, VMH, KEGG or MetaCyc, so a group may be only a fragment of its pathway.

- 1,2-Diacyl-sn-glycerol (ditetradecanoyl, n-C14:0) [periplasm] => 1,2-Diacyl-sn-glycerol (ditetradecanoyl, n-C14:0) [cytosol]. 1,2 diacylglycerol transport via flipping (periplasm to cytoplasm, n-C14:0), no gene assigned.
- 1,2-Diacyl-sn-glycerol (ditetradec-7-enoyl, n-C14:1) [periplasm] => 1,2-Diacyl-sn-glycerol (ditetradec-7-enoyl, n-C14:1) [cytosol]. 1,2 diacylglycerol transport via flipping (periplasm to cytoplasm, n-C14:1), no gene assigned.
- 1,2-Diacyl-sn-glycerol (dihexadec-9-enoyl, n-C16:1) [periplasm] => 1,2-Diacyl-sn-glycerol (dihexadec-9-enoyl, n-C16:1) [cytosol]. 1,2 diacylglycerol transport via flipping (periplasm to cytoplasm, n-C16:1), no gene assigned.
- 1,2-Diacyl-sn-glycerol (dioctadec-11-enoyl, n-C18:1) [periplasm] => 1,2-Diacyl-sn-glycerol (dioctadec-11-enoyl, n-C18:1) [cytosol]. 1,2 diacylglycerol transport via flipping (periplasm to cytoplasm, n-C18:1), no gene assigned.
- 2-Acyl-sn-glycero-3-phosphoethanolamine (n-C12:0) [periplasm] => 2-Acyl-sn-glycero-3-phosphoethanolamine (n-C12:0) [cytosol]. 2-Acyl-sn-glycero-3-phosphoethanolamine (n-C12:0) transporter via facilitated diffusion (periplasm), no gene assigned.
- 2-Acyl-sn-glycero-3-phosphoethanolamine (n-C14:0) [periplasm] => 2-Acyl-sn-glycero-3-phosphoethanolamine (n-C14:0) [cytosol]. 2-Acyl-sn-glycero-3-phosphoethanolamine (n-C14:0) transporter via facilitated diffusion (periplasm), no gene assigned.
- 2-Acyl-sn-glycero-3-phosphoethanolamine (n-C14:1) [periplasm] => 2-Acyl-sn-glycero-3-phosphoethanolamine (n-C14:1) [cytosol]. 2-Acyl-sn-glycero-3-phosphoethanolamine (n-C14:1) transporter via facilitated diffusion (periplasm), no gene assigned.
- 2-Acyl-sn-glycero-3-phosphoethanolamine (n-C16:0) [periplasm] => 2-Acyl-sn-glycero-3-phosphoethanolamine (n-C16:0) [cytosol]. 2-Acyl-sn-glycero-3-phosphoethanolamine (n-C16:0) transporter via facilitated diffusion (periplasm), no gene assigned.
- 2-Acyl-sn-glycero-3-phosphoethanolamine (n-C16:1) [periplasm] => 2-Acyl-sn-glycero-3-phosphoethanolamine (n-C16:1) [cytosol]. 2-Acyl-sn-glycero-3-phosphoethanolamine (n-C16:1) transporter via facilitated diffusion (periplasm), no gene assigned.
- 2-Acyl-sn-glycero-3-phosphoethanolamine (n-C18:0) [periplasm] => 2-Acyl-sn-glycero-3-phosphoethanolamine (n-C18:0) [cytosol]. 2-Acyl-sn-glycero-3-phosphoethanolamine (n-C18:0) transporter via facilitated diffusion (periplasm), no gene assigned.
- 2-Acyl-sn-glycero-3-phosphoethanolamine (n-C18:1) [periplasm] => 2-Acyl-sn-glycero-3-phosphoethanolamine (n-C18:1) [cytosol]. 2-Acyl-sn-glycero-3-phosphoethanolamine (n-C18:1) transporter via facilitated diffusion (periplasm), no gene assigned.
- 2-Acyl-sn-glycero-3-phosphoglycerol (n-C12:0) [periplasm] => 2-Acyl-sn-glycero-3-phosphoglycerol (n-C12:0) [cytosol]. 2-Acyl-sn-glycero-3-phosphoglycerol (n-C12:0) transporter via facilitated diffusion (periplasm), no gene assigned.
- 2-Acyl-sn-glycero-3-phosphoglycerol (n-C14:0) [periplasm] => 2-Acyl-sn-glycero-3-phosphoglycerol (n-C14:0) [cytosol]. 2-Acyl-sn-glycero-3-phosphoglycerol (n-C14:0) transporter via facilitated diffusion (periplasm), no gene assigned.
- 2-Acyl-sn-glycero-3-phosphoglycerol (n-C14:1) [periplasm] => 2-Acyl-sn-glycero-3-phosphoglycerol (n-C14:1) [cytosol]. 2-Acyl-sn-glycero-3-phosphoglycerol (n-C14:1) transporter via facilitated diffusion (periplasm), no gene assigned.
- 2-Acyl-sn-glycero-3-phosphoglycerol (n-C16:0) [periplasm] => 2-Acyl-sn-glycero-3-phosphoglycerol (n-C16:0) [cytosol]. 2-Acyl-sn-glycero-3-phosphoglycerol (n-C16:0) transporter via facilitated diffusion (periplasm), no gene assigned.
- 2-Acyl-sn-glycero-3-phosphoglycerol (n-C16:1) [periplasm] => 2-Acyl-sn-glycero-3-phosphoglycerol (n-C16:1) [cytosol]. 2-Acyl-sn-glycero-3-phosphoglycerol (n-C16:1) transporter via facilitated diffusion (periplasm), no gene assigned.
- 2-Acyl-sn-glycero-3-phosphoglycerol (n-C18:0) [periplasm] => 2-Acyl-sn-glycero-3-phosphoglycerol (n-C18:0) [cytosol]. 2-Acyl-sn-glycero-3-phosphoglycerol (n-C18:0) transporter via facilitated diffusion (periplasm), no gene assigned.
- 2-Acyl-sn-glycero-3-phosphoglycerol (n-C18:1) [periplasm] => 2-Acyl-sn-glycero-3-phosphoglycerol (n-C18:1) [cytosol]. 2-Acyl-sn-glycero-3-phosphoglycerol (n-C18:1) transporter via facilitated diffusion (periplasm), no gene assigned.
- H+ [periplasm] + 3,4-Dihydroxybenzoate [periplasm] <=> H+ [cytosol] + 3,4-Dihydroxybenzoate [cytosol]. 3,4DHBZ1t LPAREN pp RPAREN, no gene assigned.
- H+ [periplasm] + 3-Oxoadipate [periplasm] <=> H+ [cytosol] + 3-Oxoadipate [cytosol]. 3OXOADPt LPAREN pp RPAREN, no gene assigned.
- Acetate [periplasm] + H+ [periplasm] <=> Acetate [cytosol] + H+ [cytosol]. Acetate reversible transport via proton symport (periplasm), encoded by WP_057642029.1.
- Acetate [periplasm] + Sodium [periplasm] <=> Acetate [cytosol] + Sodium [cytosol]. Na+/Acetate symport (periplasm), encoded by WP_057639547.1.
- Adenine [periplasm] + H+ [periplasm] <=> Adenine [cytosol] + H+ [cytosol]. Adenine transport via proton symport (reversible) (periplasm), encoded by WP_057641021.1.
- Agmatine [cytosol] + L-Arginine [periplasm] <=> L-Arginine [cytosol] + Agmatine [periplasm]. Arginine/agmatine antiport (periplasm), encoded by WP_057641778.1.
- Arsenite [cytosol] + Sodium [periplasm] => Sodium [cytosol] + Arsenite [periplasm]. Arsenite transporter via sodium antiport (periplasm), encoded by WP_057641512.1.
- L-Aspartate [periplasm] + 2 H+ [periplasm] => L-Aspartate [cytosol] + 2 H+ [cytosol]. Aspartate transport via proton symport (2 H) (periplasm), encoded by WP_057642029.1.
- L-Aspartate [periplasm] + H+ [periplasm] => L-Aspartate [cytosol] + H+ [cytosol]. L-aspartate transport in via proton symport (periplasm), encoded by WP_057640163.1.
- H+ [periplasm] + Butanol [periplasm] <=> H+ [cytosol] + Butanol [cytosol]. Butanol transport via proton symport (periplasm), no gene assigned.
- Butyrate (n-C4:0) [periplasm] + H+ [periplasm] <=> Butyrate (n-C4:0) [cytosol] + H+ [cytosol]. Butyrate transport via proton symport, reversible (periplasm), no gene assigned.
- H+ [periplasm] + Benzoate [periplasm] => H+ [cytosol] + Benzoate [cytosol]. Benzoate transport in via proton symport (periplasm), encoded by WP_057642029.1.
- ATP [cytosol] + H2O [cytosol] + Cys-Gly [periplasm] => ADP [cytosol] + Cys-Gly [cytosol] + H+ [cytosol] + Phosphate [cytosol]. L-Cysteinylglycine (Cys-Gly) transport via ABC system (periplasm), no gene assigned.
- CO2 [periplasm] <=> CO2 [cytosol]. CO2 transporter via diffusion (periplasm), spontaneous (no gene).
- ATP [cytosol] + H2O [cytosol] + Chromate [periplasm] => ADP [cytosol] + H+ [cytosol] + Phosphate [cytosol] + Chromate [cytosol]. Chromate transport via ABC system (periplasm), encoded by WP_057639453.1 and WP_057639454.1 and WP_057639455.1 and WP_057639471.1.
- ATP [cytosol] + L-Cysteine [cytosol] + H2O [cytosol] => ADP [cytosol] + H+ [cytosol] + Phosphate [cytosol] + L-Cysteine [periplasm]. L-cysteine export via ABC system (cytoplasm to periplasm) (EC 3.6.3.21), encoded by WP_057639836.1 and WP_057639837.1.
- D-Alanine [periplasm] + H+ [periplasm] => D-Alanine [cytosol] + H+ [cytosol]. D-alanine transport in via proton symport (periplasm), no gene assigned.
- Ethanol [periplasm] <=> Ethanol [cytosol]. Ethanol reversible transport via diffusion (periplasm), spontaneous (no gene).
- ATP [cytosol] + Coenzyme A [cytosol] + H+ [periplasm] + Isobutyrate [periplasm] => AMP [cytosol] + H+ [cytosol] + Diphosphate [cytosol] + Isobutyryl-CoA [cytosol]. Fatty-acid--CoA ligase (isobutanoate transport via vectoral Co-A coupling), no gene assigned.
- GTP [cytosol] + H2O [cytosol] + Fe2+ [periplasm] => Fe2+ [cytosol] + GDP [cytosol] + H+ [cytosol] + Phosphate [cytosol]. Iron (II) transport via ABC system (GTP) (periplasm), encoded by WP_057641415.1.
- GTP [cytosol] + H2O [cytosol] + Fe3+ [periplasm] => Fe3+ [cytosol] + GDP [cytosol] + H+ [cytosol] + Phosphate [cytosol]. Iron (III) transport via ABC system (GTP) (periplasm), encoded by WP_057641415.1.
- Enterochelin [cytosol] + H+ [periplasm] => H+ [cytosol] + Enterochelin [periplasm]. Enterochelin transport (secretion), encoded by WP_057641557.1.
- Formate [cytosol] => Formate [periplasm]. Formate transport via diffusion (cytoplasm to periplasm), no gene assigned.
- Fumarate [periplasm] + 2 H+ [periplasm] => Fumarate [cytosol] + 2 H+ [cytosol]. Fumarate transport via proton symport (2 H) (periplasm), encoded by WP_057642029.1.
- D-Gluconate [periplasm] + H+ [periplasm] <=> D-Gluconate [cytosol] + H+ [cytosol]. D-gluconate transport via proton symport, reversible (periplasm), encoded by WP_057641935.1.
- D-Glucuronate [periplasm] + H+ [periplasm] <=> D-Glucuronate [cytosol] + H+ [cytosol]. D-glucuronate transport via proton symport, reversible (periplasm), no gene assigned.
- L-Glutamate [periplasm] + H+ [periplasm] <=> L-Glutamate [cytosol] + H+ [cytosol]. L-glutamate transport via proton symport, reversible (periplasm), encoded by WP_057640163.1.
- 4-Aminobutanoate [cytosol] + L-Glutamate [periplasm] <=> L-Glutamate [cytosol] + 4-Aminobutanoate [periplasm]. 4-aminobutyrate/glutamate antiport (periplasm), no gene assigned.
- 4-Aminobutanoate [periplasm] + H+ [periplasm] => 4-Aminobutanoate [cytosol] + H+ [cytosol]. 4-aminobutyrate transport in via proton symport (periplasm), encoded by WP_083490216.1.
- ATP [cytosol] + H2O [cytosol] + Glycerol 3-phosphate [periplasm] => ADP [cytosol] + Glycerol 3-phosphate [cytosol] + H+ [cytosol] + Phosphate [cytosol]. Sn-Glycerol 3-phosphate transport via ABC system (periplasm) (EC 3.6.3.20), no gene assigned.
- Glycolate [periplasm] + H+ [periplasm] <=> Glycolate [cytosol] + H+ [cytosol]. Glycolate transport via proton symport, reversible (periplasm), no gene assigned.
- Glycolate [periplasm] + Sodium [periplasm] => Glycolate [cytosol] + Sodium [cytosol]. Glycolate transport via sodium symport (periplasm), encoded by WP_057639547.1.
- Glycerol [cytosol] <=> Glycerol [periplasm]. Glycerol transport via channel (periplasm), spontaneous (no gene).
- ATP [cytosol] + Reduced glutathione [cytosol] + H2O [cytosol] => ADP [cytosol] + H+ [cytosol] + Phosphate [cytosol] + Reduced glutathione [periplasm]. Glutathione export via ABC system (cytoplasm to periplasm), encoded by WP_057639836.1 and WP_057639837.1.
- H2O [periplasm] <=> H2O [cytosol]. H2O transport via diffusion (periplasm), encoded by WP_057641563.1 (can also be spontaneous).
- H2 [periplasm] <=> H2 [cytosol]. Hydrogen transport diffusion (periplasm), spontaneous (no gene).
- H+ [periplasm] + Hexanoate (n-C6:0) [periplasm] <=> H+ [cytosol] + Hexanoate (n-C6:0) [cytosol]. Hexanoate transport via proton symport, reversible (periplasm), no gene assigned.
- L-Homoserine [cytosol] + H+ [periplasm] => H+ [cytosol] + L-Homoserine [periplasm]. L-homoserineserine efflux via proton symport, encoded by WP_057639773.1.
- ATP [cytosol] + H2O [cytosol] + KDO(2)-lipid IV(A) [cytosol] => ADP [cytosol] + H+ [cytosol] + Phosphate [cytosol] + KDO(2)-lipid IV(A) [periplasm]. KDO(2)-lipid IV A transport via ABC system (periplasm), encoded by WP_057639699.1 or WP_057640749.1.
- Lactose [cytosol] + H+ [periplasm] => H+ [cytosol] + Lactose [periplasm]. Lactose transport via proton aniport (periplasm), encoded by WP_057640121.1.
- 2 H+ [periplasm] + L-Malate [periplasm] => 2 H+ [cytosol] + L-Malate [cytosol]. Malate transport via proton symport (2 H) (periplasm), encoded by WP_057642029.1.
- Methanol [periplasm] <=> Methanol [cytosol]. Methanol reversible transport via diffusion (periplasm), spontaneous (no gene).
- H+ [periplasm] + Nitrate [periplasm] => H+ [cytosol] + Nitrate [cytosol]. Nitrate transport in via proton symport (periplasm), encoded by WP_057639573.1.
- 2 H+ [periplasm] + Oxaloacetate [periplasm] => 2 H+ [cytosol] + Oxaloacetate [cytosol]. Oxaloacetate transport via proton symport 2 H  periplasm, encoded by WP_057639773.1 or WP_057642029.1.
- ATP [cytosol] + H2O [cytosol] + 1,2-didodecanoyl-sn-glycerol 3-phosphate [cytosol] => ADP [cytosol] + H+ [cytosol] + Phosphate [cytosol] + 1,2-didodecanoyl-sn-glycerol 3-phosphate [periplasm]. Phosphatidate transport via ABC system (n-C12:0, periplasm), encoded by WP_057639699.1 or WP_057640749.1.
- ATP [cytosol] + H2O [cytosol] + 1,2-ditetradecanoyl-sn-glycerol 3-phosphate [cytosol] => ADP [cytosol] + H+ [cytosol] + Phosphate [cytosol] + 1,2-ditetradecanoyl-sn-glycerol 3-phosphate [periplasm]. Phosphatidate transport via ABC system (n-C14:0, periplasm), encoded by WP_057639699.1 or WP_057640749.1.
- ATP [cytosol] + H2O [cytosol] + 1,2-ditetradec-7-enoyl-sn-glycerol 3-phosphate [cytosol] => ADP [cytosol] + H+ [cytosol] + Phosphate [cytosol] + 1,2-ditetradec-7-enoyl-sn-glycerol 3-phosphate [periplasm]. Phosphatidate transport via ABC system (n-C14:1, periplasm), encoded by WP_057639699.1 or WP_057640749.1.
- ATP [cytosol] + H2O [cytosol] + 1,2-dihexadecanoyl-sn-glycerol 3-phosphate [cytosol] => ADP [cytosol] + H+ [cytosol] + Phosphate [cytosol] + 1,2-dihexadecanoyl-sn-glycerol 3-phosphate [periplasm]. Phosphatidate transport via ABC system (n-C16:0, periplasm), encoded by WP_057639699.1 or WP_057640749.1.
- ATP [cytosol] + H2O [cytosol] + 1,2-dihexadec-9-enoyl-sn-glycerol 3-phosphate [cytosol] => ADP [cytosol] + H+ [cytosol] + Phosphate [cytosol] + 1,2-dihexadec-9-enoyl-sn-glycerol 3-phosphate [periplasm]. Phosphatidate transport via ABC system (n-C16:1, periplasm), encoded by WP_057639699.1 or WP_057640749.1.
- ATP [cytosol] + H2O [cytosol] + 1,2-dioctadecanoyl-sn-glycerol 3-phosphate [cytosol] => ADP [cytosol] + H+ [cytosol] + Phosphate [cytosol] + 1,2-dioctadecanoyl-sn-glycerol 3-phosphate [periplasm]. Phosphatidate transport via ABC system (n-C18:0, periplasm), encoded by WP_057639699.1 or WP_057640749.1.
- ATP [cytosol] + H2O [cytosol] + 1,2-dioctadec-11-enoyl-sn-glycerol 3-phosphate [cytosol] => ADP [cytosol] + H+ [cytosol] + Phosphate [cytosol] + 1,2-dioctadec-11-enoyl-sn-glycerol 3-phosphate [periplasm]. Phosphatidate transport via ABC system (n-C18:1, periplasm), encoded by WP_057639699.1 or WP_057640749.1.
- Sodium [periplasm] + Phenylacetic acid [periplasm] <=> Sodium [cytosol] + Phenylacetic acid [cytosol]. Phenylacetic acid transport via sodium symport MSF, encoded by WP_057639547.1.
- ATP [cytosol] + H2O [cytosol] + Phosphatidylethanolamine (didodecanoyl, n-C12:0) [cytosol] => ADP [cytosol] + H+ [cytosol] + Phosphate [cytosol] + Phosphatidylethanolamine (didodecanoyl, n-C12:0) [periplasm]. Phosphatidylethanolamine transport via ABC system (n-C12:0, periplasm), encoded by WP_057639699.1 or WP_057640749.1.
- ATP [cytosol] + H2O [cytosol] + Phosphatidylethanolamine (ditetradecanoyl, n-C14:0) [cytosol] => ADP [cytosol] + H+ [cytosol] + Phosphate [cytosol] + Phosphatidylethanolamine (ditetradecanoyl, n-C14:0) [periplasm]. Phosphatidylethanolamine transport via ABC system (n-C14:0, periplasm), encoded by WP_057639699.1 or WP_057640749.1.
- ATP [cytosol] + H2O [cytosol] + Phosphatidylethanolamine (ditetradec-7-enoyl, n-C14:1) [cytosol] => ADP [cytosol] + H+ [cytosol] + Phosphate [cytosol] + Phosphatidylethanolamine (ditetradec-7-enoyl, n-C14:1) [periplasm]. Phosphatidylethanolamine transport via ABC system (n-C14:1, periplasm), encoded by WP_057639699.1 or WP_057640749.1.
- ATP [cytosol] + H2O [cytosol] + Phosphatidylethanolamine (dihexadecanoyl, n-C16:0) [cytosol] => ADP [cytosol] + H+ [cytosol] + Phosphate [cytosol] + Phosphatidylethanolamine (dihexadecanoyl, n-C16:0) [periplasm]. Phosphatidylethanolamine transport via ABC system (n-C16:0, periplasm), encoded by WP_057639699.1 or WP_057640749.1.
- ATP [cytosol] + H2O [cytosol] + Phosphatidylethanolamine (dihexadec-9enoyl, n-C16:1) [cytosol] => ADP [cytosol] + H+ [cytosol] + Phosphate [cytosol] + Phosphatidylethanolamine (dihexadec-9enoyl, n-C16:1) [periplasm]. Phosphatidylethanolamine transport via ABC system (n-C16:1, periplasm), encoded by WP_057639699.1 or WP_057640749.1.
- ATP [cytosol] + H2O [cytosol] + Phosphatidylethanolamine (dioctadecanoyl, n-C18:0) [cytosol] => ADP [cytosol] + H+ [cytosol] + Phosphate [cytosol] + Phosphatidylethanolamine (dioctadecanoyl, n-C18:0) [periplasm]. Phosphatidylethanolamine transport via ABC system (n-C18:0, periplasm), encoded by WP_057639699.1 or WP_057640749.1.
- ATP [cytosol] + H2O [cytosol] + Phosphatidylethanolamine (dioctadec-11-enoyl, n-C18:1) [cytosol] => ADP [cytosol] + H+ [cytosol] + Phosphate [cytosol] + Phosphatidylethanolamine (dioctadec-11-enoyl, n-C18:1) [periplasm]. Phosphatidylethanolamine transport via ABC system (n-C18:1, periplasm), encoded by WP_057639699.1 or WP_057640749.1.
- ATP [cytosol] + H2O [cytosol] + Phosphatidylglycerol (didodecanoyl, n-C12:0) [cytosol] => ADP [cytosol] + H+ [cytosol] + Phosphate [cytosol] + Phosphatidylglycerol (didodecanoyl, n-C12:0) [periplasm]. Phosphatidylglycerol transport via ABC system (n-C12:0, periplasm), encoded by WP_057639699.1 or WP_057640749.1.
- ATP [cytosol] + H2O [cytosol] + Phosphatidylglycerol (ditetradecanoyl, n-C14:0) [cytosol] => ADP [cytosol] + H+ [cytosol] + Phosphate [cytosol] + Phosphatidylglycerol (ditetradecanoyl, n-C14:0) [periplasm]. Phosphatidylglycerol transport via ABC system (n-C14:0, periplasm), encoded by WP_057639699.1 or WP_057640749.1.
- ATP [cytosol] + H2O [cytosol] + Phosphatidylglycerol (ditetradec-7-enoyl, n-C14:1) [cytosol] => ADP [cytosol] + H+ [cytosol] + Phosphate [cytosol] + Phosphatidylglycerol (ditetradec-7-enoyl, n-C14:1) [periplasm]. Phosphatidylglycerol transport via ABC system (n-C14:1, periplasm), encoded by WP_057639699.1 or WP_057640749.1.
- ATP [cytosol] + H2O [cytosol] + Phosphatidylglycerol (dihexadecanoyl, n-C16:0) [cytosol] => ADP [cytosol] + H+ [cytosol] + Phosphate [cytosol] + Phosphatidylglycerol (dihexadecanoyl, n-C16:0) [periplasm]. Phosphatidylglycerol transport via ABC system (n-C16:0, periplasm), encoded by WP_057639699.1 or WP_057640749.1.
- ATP [cytosol] + H2O [cytosol] + Phosphatidylglycerol (dihexadec-9-enoyl, n-C16:1) [cytosol] => ADP [cytosol] + H+ [cytosol] + Phosphate [cytosol] + Phosphatidylglycerol (dihexadec-9-enoyl, n-C16:1) [periplasm]. Phosphatidylglycerol transport via ABC system (n-C16:1, periplasm), encoded by WP_057639699.1 or WP_057640749.1.
- ATP [cytosol] + H2O [cytosol] + Phosphatidylglycerol (dioctadecanoyl, n-C18:0) [cytosol] => ADP [cytosol] + H+ [cytosol] + Phosphate [cytosol] + Phosphatidylglycerol (dioctadecanoyl, n-C18:0) [periplasm]. Phosphatidylglycerol transport via ABC system (n-C18:0, periplasm), encoded by WP_057639699.1 or WP_057640749.1.
- ATP [cytosol] + H2O [cytosol] + Phosphatidylglycerol (dioctadec-11-enoyl, n-C18:1) [cytosol] => ADP [cytosol] + H+ [cytosol] + Phosphate [cytosol] + Phosphatidylglycerol (dioctadec-11-enoyl, n-C18:1) [periplasm]. Phosphatidylglycerol transport via ABC system (n-C18:1, periplasm), encoded by WP_057639699.1 or WP_057640749.1.
- ATP [cytosol] + H2O [cytosol] + Phosphatidylglycerophosphate (didodecanoyl, n-C12:0) [cytosol] => ADP [cytosol] + H+ [cytosol] + Phosphate [cytosol] + Phosphatidylglycerophosphate (didodecanoyl, n-C12:0) [periplasm]. Phosphatidylglycerophosphate transport via ABC system (n-C12:0, periplasm), encoded by WP_057639699.1 or WP_057640749.1.
- ATP [cytosol] + H2O [cytosol] + Phosphatidylglycerophosphate (ditetradecanoyl, n-C14:0) [cytosol] => ADP [cytosol] + H+ [cytosol] + Phosphate [cytosol] + Phosphatidylglycerophosphate (ditetradecanoyl, n-C14:0) [periplasm]. Phosphatidylglycerophosphate transport via ABC system (n-C14:0, periplasm), encoded by WP_057639699.1 or WP_057640749.1.
- ATP [cytosol] + H2O [cytosol] + Phosphatidylglycerophosphate (ditetradec-7-enoyl, n-C14:1) [cytosol] => ADP [cytosol] + H+ [cytosol] + Phosphate [cytosol] + Phosphatidylglycerophosphate (ditetradec-7-enoyl, n-C14:1) [periplasm]. Phosphatidylglycerophosphate transport via ABC system (n-C14:1, periplasm), encoded by WP_057639699.1 or WP_057640749.1.
- ATP [cytosol] + H2O [cytosol] + Phosphatidylglycerophosphate (dihexadecanoyl, n-C16:0) [cytosol] => ADP [cytosol] + H+ [cytosol] + Phosphate [cytosol] + Phosphatidylglycerophosphate (dihexadecanoyl, n-C16:0) [periplasm]. Phosphatidylglycerophosphate transport via ABC system (n-C16:0, periplasm), encoded by WP_057639699.1 or WP_057640749.1.
- ATP [cytosol] + H2O [cytosol] + Phosphatidylglycerophosphate (dihexadec-9-enoyl, n-C16:1) [cytosol] => ADP [cytosol] + H+ [cytosol] + Phosphate [cytosol] + Phosphatidylglycerophosphate (dihexadec-9-enoyl, n-C16:1) [periplasm]. Phosphatidylglycerophosphate transport via ABC system (n-C16:1, periplasm), encoded by WP_057639699.1 or WP_057640749.1.
- ATP [cytosol] + H2O [cytosol] + Phosphatidylglycerophosphate (dioctadecanoyl, n-C18:0) [cytosol] => ADP [cytosol] + H+ [cytosol] + Phosphate [cytosol] + Phosphatidylglycerophosphate (dioctadecanoyl, n-C18:0) [periplasm]. Phosphatidylglycerophosphate transport via ABC system (n-C18:0, periplasm), encoded by WP_057639699.1 or WP_057640749.1.
- ATP [cytosol] + H2O [cytosol] + Phosphatidylglycerophosphate (dioctadec-11-enoyl, n-C18:1) [cytosol] => ADP [cytosol] + H+ [cytosol] + Phosphate [cytosol] + Phosphatidylglycerophosphate (dioctadec-11-enoyl, n-C18:1) [periplasm]. Phosphatidylglycerophosphate transport via ABC system (n-C18:1, periplasm), encoded by WP_057639699.1 or WP_057640749.1.
- H2O [cytosol] + Diphosphate [cytosol] => 2 Phosphate [cytosol] + H+ [periplasm]. Inorganic diphosphatase (one proton translocation) (periplasm) (EC 3.6.1.1), encoded by WP_057639275.1.
- Sodium [periplasm] + Propionate (n-C3:0) [periplasm] => Sodium [cytosol] + Propionate (n-C3:0) [cytosol]. Na+/Propionate symporter (periplasm), no gene assigned.
- ATP [cytosol] + H2O [cytosol] + Putrescine [periplasm] => ADP [cytosol] + H+ [cytosol] + Phosphate [cytosol] + Putrescine [cytosol]. Putrescine transport via ABC system (periplasm) (EC 3.6.3.31), encoded by (WP_057640882.1 and WP_057640883.1 and WP_057640884.1 and WP_057640885.1) or (WP_057640882.1 and WP_057640884.1 and WP_057640885.1 and WP_057640899.1).
- ATP [cytosol] + H2O [cytosol] + Sulfite [periplasm] => ADP [cytosol] + H+ [cytosol] + Phosphate [cytosol] + Sulfite [cytosol]. Sulfite transport via ABC system (periplasm), encoded by WP_057639453.1 and WP_057639454.1 and WP_057639455.1 and WP_057639471.1.
- Spermidine [cytosol] + H+ [periplasm] => H+ [cytosol] + Spermidine [periplasm]. Spermidine transport out via proton antiport (periplasm), encoded by WP_000679427.1 and WP_057641171.1.
- D-tartrate [periplasm] <=> D-tartrate [cytosol]. D Tartrate facilitated transport periplasm, no gene assigned.
- H+ [periplasm] + L-Tyrosine [periplasm] <=> H+ [cytosol] + L-Tyrosine [cytosol]. L-tyrosine reversible transport via proton symport (periplasm), encoded by WP_057640129.1.
- H+ [periplasm] + 4-Hydroxybenzoate [periplasm] <=> 4-Hydroxybenzoate [cytosol] + H+ [cytosol]. UHBZ1t LPAREN pp RPAREN, no gene assigned.
- L-Arabinose [periplasm] + H+ [periplasm] <=> L-Arabinose [cytosol] + H+ [cytosol]. L-arabinose transport via proton symport (periplasm), no gene assigned.
- L-Arabinose [cytosol] + H+ [periplasm] => H+ [cytosol] + L-Arabinose [periplasm]. L-arabinose transport via proton antiport (periplasm), encoded by WP_057640121.1.
- H+ [periplasm] + Arsenate [periplasm] <=> Arsenate [cytosol] + H+ [cytosol]. Arsenate reversible transport via symport (periplasm), encoded by WP_057641436.1.
- Arsenate [cytosol] + Sodium [periplasm] => Sodium [cytosol] + Arsenate [periplasm]. Arsenate transporter via sodium antiport (periplasm), encoded by WP_057641512.1.
- H+ [periplasm] + D Arabinose [periplasm] => H+ [cytosol] + D Arabinose [cytosol]. D-arabinose transport via proton symport (periplasm), encoded by WP_057641334.1.
- H+ [periplasm] + D Arabinose [cytosol] => H+ [cytosol] + D Arabinose [periplasm]. D-arabinose transport via proton antiport (periplasm), encoded by WP_057640121.1 or WP_057640929.1.
- H+ [cytosol] + Indole [cytosol] => H+ [periplasm] + Indole [periplasm]. Indole transport via proton symport, irreversible (periplasm), encoded by WP_057641376.1 or (WP_057641376.1 and WP_057641377.1) or (WP_057641376.1 and WP_057641377.1 and WP_057641927.1).
- H+ [periplasm] + Indole [periplasm] <=> H+ [cytosol] + Indole [cytosol]. Indole transport via proton symport, reversible (periplasm), no gene assigned.
- H+ [periplasm] + Melibiose [periplasm] => H+ [cytosol] + Melibiose [cytosol]. Melibiose transport in via symport (periplasm), no gene assigned.
- Melibiose [cytosol] + H+ [periplasm] => H+ [cytosol] + Melibiose [periplasm]. Melibiose transport in via antiport (periplasm), encoded by WP_057640121.1.
- 2 H+ [periplasm] + Succinate [periplasm] => 2 H+ [cytosol] + Succinate [cytosol]. Succinate transport via proton symport (2 H) (periplasm), encoded by WP_057642029.1.
- Succinate [cytosol] + H+ [periplasm] => H+ [cytosol] + Succinate [periplasm]. Succinate transport out via proton antiport (periplasm), no gene assigned.
- L-Threonine [cytosol] + H+ [periplasm] => H+ [cytosol] + L-Threonine [periplasm]. L-threonine efflux transport via proton antiport (periplasm), encoded by WP_057639773.1.
- H+ [periplasm] + L-Threonine [periplasm] <=> H+ [cytosol] + L-Threonine [cytosol]. L-threonine reversible transport via proton symport (periplasm), no gene assigned.

Subsystem: Transport, Inner Membrane